Carbohydrates and related molecules in Nonomuraea coxensis DSM 45129
Subsystem of EMBL GEMs Nonomuraea coxensis DSM 45129, a genome-scale metabolic model of Nonomuraea coxensis DSM 45129. It holds 13 reactions and 9 genes.
The model file names no subsystems; reactions are grouped by the subsystem or pathway that their identifiers have in BiGG, VMH, KEGG or MetaCyc, so a group may be only a fragment of its pathway.

1. Alpha amylase, EC 3.2.1.1
   Starch => Dextrin  (extracellular space)
   Genes: WP_020544433.1

2. Aldehyde dehydrogenase  propanal  NAD
   H2O + NAD+ + Propanal => 2 H+ + NADH + Propionate (n-C3:0)  (cytosol)
   Genes: WP_020543395.1

3. Aldehyde dehydrogenase  aminoacetaldehyde  NAD
   H2O + NAD+ + Aminoacetaldehyde => Glycine + H+ + NADH  (cytosol)
   Genes: WP_020543395.1

4. Aldehyde dehydrogenase  hexanal  NAD, EC 1.2.1.3, 1.2.1.36, 1.2.1.48
   H2O + NAD+ + Hexanal => 2 H+ + Hexanoate (n-C6:0) + NADH  (cytosol)
   Genes: WP_020543395.1

5. FORAMD, EC 3.5.1.49
   H2O + Formamide => Formate + Ammonium  (cytosol)
   Genes: WP_020540016.1

6. Glucarate dehydratase, EC 4.2.1.40
   D-Glucarate => H2O + 5 Dehydro 4 deoxy D glucarate  (cytosol)
   Genes: WP_020541719.1

7. 5 dehydro 4 deoxyglucarate aldolase, EC 4.1.2.20
   5 Dehydro 4 deoxy D glucarate => Pyruvate + 2 Hydroxy 3 oxopropanoate  (cytosol)

8. 2 hydroxy 3 oxopropionate reductase  NAD, EC 1.1.1, 1.1.1.60
   (R)-Glycerate + NAD+ <=> H+ + NADH + 2 Hydroxy 3 oxopropanoate  (cytosol)

9. Glyoxalate carboligase, EC 4.1.1.47
   2 Glyoxylate + H+ => CO2 + 2 Hydroxy 3 oxopropanoate  (cytosol)
   Genes: WP_020540962.1

10. Inositol catabolic reactions  lumped
   ATP + 2-Inosose => ADP + Dihydroxyacetone phosphate + 2 H+ + Malonate semialdehyde  (cytosol)

11. Alpha N arabinofuranosidase
   3 H2O + Alpha L Arabinan => 3 L-Arabinose  (extracellular space)
   Genes: WP_020547248.1 or WP_020547824.1

12. B phosphoglucomutase, EC 5.4.2.6
   Beta D glucose 6 phosphate <=> Beta D Glucose 1 phosphate  (cytosol)
   Genes: WP_020539911.1

13. Salicin 6 phosphate glucohydrolase, EC 3.2.1.86
   H2O + Salicin 6-phosphate => D-Glucose 6-phosphate + 2 Hydroxymethyl phenol  (cytosol)
   Genes: WP_020539806.1

Genes: WP_020544433.1, WP_020543395.1, WP_020540016.1, WP_020541719.1, WP_020540962.1, WP_020547248.1, WP_020547824.1, WP_020539911.1, WP_020539806.1